Organism: Lonicera japonica
Source: MapMan bin assignment (PLAZA 5.0)

Genes assigned to this bin (1):
- Lj1P722T15

MapMan bin: Coenzyme metabolism > FMN/FAD biosynthesis > riboflavin synthase (RibC)
Identifier: 7.10.8
Parent bin: Coenzyme metabolism > FMN/FAD biosynthesis
